MapMan bin: Chromatin organisation > DNA methylation > ROS1-mediated DNA demethylation > ROS1-recruitment complex > component IDM1
Species: Lolium perenne
Database: MapMan bin assignment (PLAZA 5.0)
Identifier: 12.5.3.2.2
Parent bin: Chromatin organisation > DNA methylation > ROS1-mediated DNA demethylation > ROS1-recruitment complex

Genes assigned to this bin (3):
- V3.Lp_chr7_0.1G4176
- V3.Lp_chr2_0G16916
- V3.Lp_chr1_0G14044
